Organism: Zea mays
Source: MapMan bin assignment (MapMan store resource 537)

Beta-1,3-galactosyltransferase (10):
- LOC100273113 (putative beta-13-galactosyltransferase 4)
- LOC100278279 (uncharacterized LOC100278279)
- ms8 (Male Sterile8)
- LOC100273262 (uncharacterized LOC100273262)
- LOC100282742 (beta-1,3-galactosyltransferase sqv-2)
- LOC100216983 (beta-1,3-galactosyltransferase sqv-2)
- LOC100285906 (beta-1,3-galactosyltransferase 6)
- LOC100192632 (avr9 elicitor response protein)
- LOC100274035 (uncharacterized LOC100274035)
- LOC100192460 (transferase)

Beta-1,6-galactosyltransferase (6):
LOC100285513, LOC100382551, LOC103646246, LOC107546775, LOC109944873, LOC111591367

Beta-1,6-glucuronosyltransferase (1):
- LOC103641024 (uncharacterized LOC103641024)

Beta-1,3-arabinofuranosyltransferase (1):
LOC103630599

MapMan bin: Cell wall organisation > hemicellulose > arabinogalactan > biosynthesis
Identifier: 21.2.5.1
Parent bin: Cell wall organisation > hemicellulose > arabinogalactan
Child terms with annotated genes: Cell wall organisation > hemicellulose > arabinogalactan > biosynthesis > beta-1,3-galactosyltransferase (10); Cell wall organisation > hemicellulose > arabinogalactan > biosynthesis > beta-1,6-galactosyltransferase (6); Cell wall organisation > hemicellulose > arabinogalactan > biosynthesis > beta-1,6-glucuronosyltransferase (1); Cell wall organisation > hemicellulose > arabinogalactan > biosynthesis > beta-1,3-arabinofuranosyltransferase (RAY) (1)
